A KEGG organism pathway
Organism: Campylobacter rectus (Prokaryotes > Bacteria > Campylobacterota > Campylobacter)
Derived from the reference map by orthology, which does not show that the pathway is active here.

Reactions
di-trans,poly-cis-Undecaprenyl diphosphate => di-trans,poly-cis-Undecaprenyl phosphate. di-trans,poly-cis-Undecaprenyl diphosphate + H2O <=> di-trans,poly-cis-Undecaprenyl phosphate + Orthophosphate (R05627, EC 3.6.1.27). Catalysed by undecaprenyl-diphosphatase: bacA (CRECT_0122).
D-Alanine + (DAG)1 (Glc)2 (GlcNAc)1 (Gro)2 (*)1 (P)2 => (Ala)1 (DAG)1 (Glc)2 (GlcNAc)1 (Gro)2 (*)1 (P)2. ATP + D-Alanine + G13185 <=> AMP + Diphosphate + G13186 (R12812, EC 6.1.1.13). Catalysed by D-alanine--poly(phosphoribitol) ligase subunit 1: CRECT_0597.
D-Alanine + (DAG)1 (Gal)2 (Glc)1 (Gro)2 (*)1 (P)2 => (Ala)1 (DAG)1 (Gal)2 (Glc)1 (Gro)2 (*)1 (P)2. ATP + D-Alanine + G13192 <=> AMP + Diphosphate + G13193 (R12904, EC 6.1.1.13). Catalysed by D-alanine--poly(phosphoribitol) ligase subunit 1: CRECT_0597.
D-Alanine + alpha-Glycosylated WTA => (Ala)1 (Glc)1 (GlcNAc)1 (Gro)2 (ManNAc)1 (*)1 (P)2 (PP-Und)1. ATP + D-Alanine + alpha-Glycosylated WTA <=> AMP + Diphosphate + G13180 (R12863, EC 6.1.1.13). Catalysed by D-alanine--poly(phosphoribitol) ligase subunit 1: CRECT_0597.
D-Alanine + beta-Glycosylated WTA => (Ala)1 (Glc)1 (GlcNAc)1 (Gro)1 (ManNAc)1 (Rib-ol)2 (*)1 (P)3 (PP-Und)1. ATP + D-Alanine + beta-Glycosylated WTA <=> AMP + Diphosphate + G13171 (R12867, EC 6.1.1.13). Catalysed by D-alanine--poly(phosphoribitol) ligase subunit 1: CRECT_0597.
D-Alanine + alpha-O-GlcNAcylated WTA => (Ala)1 (GlcNAc)2 (Gro)2 (ManNAc)1 (Rib-ol)1 (*)1 (P)3 (PP-Und)1. ATP + D-Alanine + alpha-O-GlcNAcylated WTA <=> AMP + Diphosphate + G13175 (R12871, EC 6.1.1.13). Catalysed by D-alanine--poly(phosphoribitol) ligase subunit 1: CRECT_0597.
D-Alanine + beta-O-GlcNAcylated WTA => (Ala)1 (GlcNAc)2 (Gro)2 (ManNAc)1 (Rib-ol)1 (*)1 (P)3 (PP-Und)1. ATP + D-Alanine + beta-O-GlcNAcylated WTA <=> AMP + Diphosphate + G13177 (R12873, EC 6.1.1.13). Catalysed by D-alanine--poly(phosphoribitol) ligase subunit 1: CRECT_0597.
D-Alanine + (GlcNAc)2 (Gro)2 (ManNAc)1 (Rib-ol)1 (*)1 (P)3 (PP-Und)1 => (Ala)1 (GlcNAc)2 (Gro)2 (ManNAc)1 (Rib-ol)1 (*)1 (P)3 (PP-Und)1. ATP + D-Alanine + G13178 <=> AMP + Diphosphate + G13179 (R12875, EC 6.1.1.13). Catalysed by D-alanine--poly(phosphoribitol) ligase subunit 1: CRECT_0597.

The pathway described above: Teichoic acid biosynthesis - Campylobacter rectus
KEGG pathway crx00552
Class: Metabolism > Glycan biosynthesis and metabolism
